One subsystem of Flavobacterium_frigidarium_S12_bc09__testmultiplegenomes.RAST.fbamodel (TheMEMOLab/SalmonMicrobialGenomeAtlas_SMGA), a genome-scale metabolic model of Flavobacterium frigidarium: 8 reactions and 9 genes.
The model file names no subsystems; reactions are grouped by the subsystem or pathway that their identifiers have in BiGG, VMH, KEGG or MetaCyc, so a group may be only a fragment of its pathway.

reaction | equation | compartment | EC | gene rule | PMID
3 oxo glutaryl acp methyl ester synthase | Malonyl-acyl-carrierprotein- + Malonyl-acp-methyl-ester <-> CO2 + ACP + 3-Ketoglutaryl-ACP-methyl-ester | cytosol_0 | - | Flavobacterium_frigidarium_S12_bc09__testmultiplegenomes.RAST.CDS.1485 or (Flavobacterium_frigidarium_S12_bc09__testmultiplegenomes.RAST.CDS.3113 or Flavobacterium_frigidarium_S12_bc09__testmultiplegenomes.RAST.CDS.98) | -
3-oxo-glutaryl-[acp] methyl ester reductase | NADPH + H+ + 3-Ketoglutaryl-ACP-methyl-ester <-> NADP + 3-Hydroxyglutaryl-ACP-methyl-ester | cytosol_0 | 1.1.1.100 | Flavobacterium_frigidarium_S12_bc09__testmultiplegenomes.RAST.CDS.1636 | -
RXN-11477 | 3-Hydroxyglutaryl-ACP-methyl-ester -> H2O + Enoylglutaryl-ACP-methyl-esters | cytosol_0 | 4.2.1.59 | Flavobacterium_frigidarium_S12_bc09__testmultiplegenomes.RAST.CDS.1644 or Flavobacterium_frigidarium_S12_bc09__testmultiplegenomes.RAST.CDS.1484 | -
RXN-11478 | NADPH + H+ + Enoylglutaryl-ACP-methyl-esters <-> NADP + Glutaryl-ACP-methyl-esters | cytosol_0 | 1.3.1.10 | Flavobacterium_frigidarium_S12_bc09__testmultiplegenomes.RAST.CDS.1105 or Flavobacterium_frigidarium_S12_bc09__testmultiplegenomes.RAST.CDS.1108 | -
RXN-11479 | Malonyl-acyl-carrierprotein- + Glutaryl-ACP-methyl-esters -> CO2 + ACP + 3-Ketopimeloyl-ACP-methyl-esters | cytosol_0 | 2.3.1.41 | Flavobacterium_frigidarium_S12_bc09__testmultiplegenomes.RAST.CDS.1485 | -
3-oxo-pimeloyl-[acp] methyl ester reductase | NADPH + H+ + 3-Ketopimeloyl-ACP-methyl-esters <-> NADP + 3-hydroxypimeloyl-ACP-methyl-esters | cytosol_0 | 1.1.1.100 | Flavobacterium_frigidarium_S12_bc09__testmultiplegenomes.RAST.CDS.1636 | -
RXN-11481 | 3-hydroxypimeloyl-ACP-methyl-esters -> H2O + Enoylpimeloyl-ACP-methyl-esters | cytosol_0 | 4.2.1.59 | Flavobacterium_frigidarium_S12_bc09__testmultiplegenomes.RAST.CDS.1644 or Flavobacterium_frigidarium_S12_bc09__testmultiplegenomes.RAST.CDS.1484 | -
biotin synthase | 2 S-Adenosyl-L-methionine + L-Cysteine + Dethiobiotin -> L-Alanine + 2 L-Methionine + BIOT + 2 5'-Deoxyadenosine | cytosol_0 | 2.8.1.6 | Flavobacterium_frigidarium_S12_bc09__testmultiplegenomes.RAST.CDS.3110 | -

Subsystem: biotin biosynthesis I